Pathway: Sphingolipid metabolism - Stanieria cyanosphaera
KEGG pathway scs00600
Organism: Stanieria cyanosphaera (Prokaryotes > Bacteria > Cyanobacteriota > Stanieria)
Projected from a reference pathway through KEGG orthologs, so not all of it need apply to this organism.
Class: Metabolism > Lipid metabolism

Reactions:
* 3-Dehydrosphinganine => Sphinganine. Sphinganine + NADP+ <=> 3-Dehydrosphinganine + NADPH + H+ (R02978, EC 1.1.1.102). Catalysed by 3-dehydrosphinganine reductase: Sta7437_4147.
* Glucosylceramide => N-Acylsphingosine. Glucosylceramide + H2O <=> D-Glucose + N-Acylsphingosine (R01498, EC 3.2.1.45). Catalysed by non-lysosomal glucosylceramidase: Sta7437_4348.
* D-Glucosylsphingosine => Sphingosine. D-Glucosylsphingosine + H2O <=> D-Glucose + Sphingosine (R13178, EC 3.2.1.45). Catalysed by non-lysosomal glucosylceramidase: Sta7437_4348.
